Glycerophospholipid metabolism in Brevundimonas basaltis

Class: Membrane lipid metabolism. Proteins placed by automatic annotation (unreviewed entries).

Member: glycerol-3-phosphate dehydrogenase [NAD(P)(+)] (EC 1.1.1.94); glycerol-3-phosphate dehydrogenase (NAD(+)) (EC 1.1.1.8). Genes: gpsA (HNQ67_001366, A0A7W8MH42)
  sn-glycerol 3-phosphate + NAD(+) = dihydroxyacetone phosphate + NADH + H(+) [RHEA:11092]
  sn-glycerol 3-phosphate + NADP(+) = dihydroxyacetone phosphate + NADPH + H(+) [RHEA:11096]
